carotenoid cleavage

Organism: Zea mays B73
Source: MaizeGDB_E2P2_B73 E2P2 pathway table (computationally predicted pathway/genome database)

Identifier: PWY-6806
Synonyms: carotenoid degradation; apocarotenoid biosynthesis
Pathway class: Metabolic Clusters; Terpenoid Degradation
Evidence in the reference record: experimental
References: PMID 11316814, 19120446, 15342640

Summary (from the reference record of this pathway):
Carotenoid cleavage dioxygenases (CCD) catalyze the oxidative cleavage of C-C double-bonds in carotenoids forming apocarotenoids [PMID 16616608, 20670614]. Apocarotenoids is a diverse class of compounds that play important physiological roles. For example, vitamin A (retinol and retinal) is required for vision in animals, abscisic acid is required for seed development in plants, and many small volatile aroma compounds such as beta-ionone give the characteristic of fruits and flowers. Some CCDs recognize specific carotenoid substrates, whereas others act upon a broad range of substrates. Some cleave specific double bonds while others can cleave double bonds at different positions. So far the best characterized plant CCDs include CCD1, CCD4, CCD7, CCD8, ZCD and LCD. CCD1 and CCD4 have been isolated from a number of plant species [PMID 11316814, 19264332, 15584954, 19120446, 18611853]. They generally show promiscuity in choice of substrates. For example, the rice CCD1, like the Arabidopsis CCD1, cleaves both linear and cyclic carotenoids at the 9,10 and 9',10' positions. In addition, the rice CCD1 also cleaves 5',6' and 7',8' double bonds in combination with cleavage at the 9,10 double bond [PMID 19120446]. The Arabidopsis CCD7 catalyzes a specific asymmetric 9,10-cleavage of beta-carotene to produce beta-ionone (C13) and 10'-apo-beta-carotenal (C27) [PMID 15342640]. 10'-apo-beta-carotenal is further cleaved by CCD8 [PMID 15342640]. ZCD from Crocus sativus is a zeaxanthin-specific CCD that cleaves 7,8(7',8') double bonds [PMID 12509521]. LCD from Bixa orellana is a lycopene-specific CCD that recognizes 5,6(5',6') double bonds [PMID 12829782]. Besides CCDs, Nine-cis-epoxy-carotenoid dioxygenases (NCEDs) is another enzyme class that catalyzes the oxidative cleavage of carotenoids. They specifically cleave the 11,12(11',12') double bond of 9-cis-violaxanthin or 9-cis-neoxanthin which leads to the synthesis of abscisic acid in plants [PMID 11532178].

Steps:
1. β-carotene + dioxygen => all-trans-10'-apo-β-carotenal + β-ionone (EC 1.13.11.71; RXN-10741)
   no enzyme is linked to this step in the database
2. all-trans-10'-apo-β-carotenal + dioxygen => 13-apo-β-carotenone + (2E,4E,6E)-4-methylocta-2,4,6-trienedial (EC 1.13.11.70; RXN-12393)
   enzyme: all-trans-10'-apo-beta-carotenal 13,14-cleaving dioxygenase, encoded by Zm00001eb153000
3. all-trans-lycopene + 2 dioxygen => 4,9-dimethyldodeca-2,4,6,8,10-pentaene-1,12-dial + 2 pseudoionone (RXN-12394)
   no enzyme is linked to this step in the database
4. all-trans-lycopene + 2 dioxygen => 4,9,13-trimethyltetradeca-2,4,6,8,10,12-hexaene-1,14-dial + pseudoionone + geranial (RXN-12395)
   no enzyme is linked to this step in the database
5. all-trans-lycopene + 2 dioxygen => pseudoionone + 4,8,13-trimethylhexadeca-heptaenedial + sulcatone (RXN-12396)
   no enzyme is linked to this step in the database
6. zeaxanthin + 2 dioxygen => crocetin dialdehyde + 2 (3S)-3-hydroxycyclocitral (EC 1.14.99.42; RXN-8469)
   no enzyme is linked to this step in the database
7. all-trans-lycopene + 2 dioxygen => 2 sulcatone + bixin aldehyde (EC 1.13.12; RXN-8236)
   no enzyme is linked to this step in the database
8. violaxanthin + 2 dioxygen => 2 5,6-epoxy-3-hydroxy-9-apo-β-caroten-9-one + 4,9-dimethyldodeca-2,4,6,8,10-pentaene-1,12-dial (EC 1.13.11; RXN-7886)
   no enzyme is linked to this step in the database
9. zeaxanthin + 2 dioxygen => 2 3-hydroxy-β-ionone + 4,9-dimethyldodeca-2,4,6,8,10-pentaene-1,12-dial (EC 1.14.99; RXN-7885)
   no enzyme is linked to this step in the database
10. lutein + 2 dioxygen => 3-hydroxy-β-ionone + 3-hydroxy-9-apo-δ-caroten-9-one + 4,9-dimethyldodeca-2,4,6,8,10-pentaene-1,12-dial (EC 1.13.11; RXN-7884)
   no enzyme is linked to this step in the database
11. β-carotene + 2 dioxygen => 2 β-ionone + 4,9-dimethyldodeca-2,4,6,8,10-pentaene-1,12-dial (EC 1.13.11; RXN-7883)
   no enzyme is linked to this step in the database

Genes (1): Zm00001eb153000
